A KEGG organism pathway
Organism: Maylandia zebra (zebra mbuna) (Eukaryotes > Animals > Fishes > other Teleostei)
The steps and any description are KEGG's general ones. This genome's genes are matched to them by orthology.

## Reaction sequence 1
1. L-Glutamate => 4-Aminobutanoate. L-Glutamate <=> 4-Aminobutanoate + CO2 (R00261, EC 4.1.1.15). Catalysed by glutamate decarboxylase: gad3 (101470357), gad2 (101470511), 101473770, gad1 (101476828).
2. 4-Aminobutanoate <=> Succinate semialdehyde. 4-Aminobutanoate + 2-Oxoglutarate <=> Succinate semialdehyde + L-Glutamate (R01648, EC 2.6.1.19). Catalysed by 4-aminobutyrate aminotransferase / (S)-3-amino-2-methylpropionate transaminase: abat (101487693).
3. Succinate semialdehyde => Succinate. Succinate semialdehyde + NAD+ + H2O <=> Succinate + NADH + H+ (R00713, EC 1.2.1.24). Catalysed by succinate-semialdehyde dehydrogenase: aldh5a1 (101464303), 143421189.

## Further reactions
- L-Glutamate <=> Ammonia + 2-Oxoglutarate. L-Glutamate + NAD+ + H2O <=> 2-Oxoglutarate + Ammonia + NADH + H+ (R00243, EC 1.4.1.3). Catalysed by glutamate dehydrogenase (NAD(P)+): glud1b (101468590), 101475256.
- L-Glutamate <=> Ammonia + 2-Oxoglutarate. L-Glutamate + NADP+ + H2O <=> 2-Oxoglutarate + Ammonia + NADPH + H+ (R00248, EC 1.4.1.3). Catalysed by glutamate dehydrogenase (NAD(P)+): glud1b, 101475256.
- L-Glutamate => L-Glutamine. ATP + L-Glutamate + Ammonia <=> ADP + Orthophosphate + L-Glutamine (R00253, EC 6.3.1.2). Catalysed by glutamine synthetase: glula (101463785), glulb (101471677), 101478711.
- L-Glutamine => Ammonia + L-Glutamate. L-Glutamine + H2O <=> L-Glutamate + Ammonia (R00256, EC 3.5.1.2, 6.3.5.5). Catalysed by glutaminase: 101477408, gls2b (101481132), glsb (101482051), gls2a (101485520), 112429986; carbamoyl-phosphate synthase / aspartate carbamoyltransferase / dihydroorotase: cad (101477088), 143416171.
- Ammonia => Carbamoyl phosphate. 2 ATP + Ammonia + CO2 + H2O <=> 2 ADP + Orthophosphate + Carbamoyl phosphate (R00149, EC 6.3.4.16). Catalysed by carbamoyl-phosphate synthase (ammonia): cps1 (101479159).
- L-Glutamine => Carbamoyl phosphate. 2 ATP + L-Glutamine + HCO3- + H2O <=> 2 ADP + Orthophosphate + L-Glutamate + Carbamoyl phosphate (R00575, EC 6.3.5.5). Catalysed by carbamoyl-phosphate synthase / aspartate carbamoyltransferase / dihydroorotase: cad, 143416171.
- 2-Oxoglutaramate => 2-Oxoglutarate. 2-Oxoglutaramate + H2O <=> 2-Oxoglutarate + Ammonia (R00269, EC 3.5.1.3). Catalysed by omega-amidase: nit2 (101480323).
- L-Glutamine => D-Glucosamine 6-phosphate. L-Glutamine + D-Fructose 6-phosphate <=> L-Glutamate + D-Glucosamine 6-phosphate (R00768, EC 2.6.1.16). Catalysed by glutamine---fructose-6-phosphate transaminase (isomerizing): gfpt1 (101466303), gfpt2 (101477633).
- L-Glutamine => 5-Phosphoribosylamine. 5-Phosphoribosylamine + Diphosphate + L-Glutamate <=> L-Glutamine + 5-Phospho-alpha-D-ribose 1-diphosphate + H2O (R01072, EC 2.4.2.14). Catalysed by amidophosphoribosyltransferase: ppat (101476639).
- (S)-1-Pyrroline-5-carboxylate <=> L-Glutamate. (S)-1-Pyrroline-5-carboxylate + NAD+ + 2 H2O <=> L-Glutamate + NADH + H+ (R00707, EC 1.2.1.88). Catalysed by 1-pyrroline-5-carboxylate dehydrogenase: aldh4a1 (101465290).
- (S)-1-Pyrroline-5-carboxylate <=> L-Glutamate. (S)-1-Pyrroline-5-carboxylate + NADP+ + 2 H2O <=> L-Glutamate + NADPH + H+ (R00708, EC 1.2.1.88). Catalysed by 1-pyrroline-5-carboxylate dehydrogenase: aldh4a1.
- Citrate => beta-Citryl-L-glutamate. ATP + Citrate + L-Glutamate <=> ADP + Orthophosphate + beta-Citryl-L-glutamate (R10677, EC 6.3.1.17). Catalysed by beta-citrylglutamate/N-acetylaspartylglutamate synthase: rimkla (101477475).
- L-Alanine <=> Pyruvate. L-Alanine + 2-Oxoglutarate <=> Pyruvate + L-Glutamate (R00258, EC 2.6.1.2). Catalysed by alanine transaminase: 101473994, si:ch211-217a12.1 (101474276), 101474286, 101481597, gpt (101485501).
- L-Alanine => Pyruvate. L-Alanine + Glyoxylate <=> Pyruvate + Glycine (R00369, EC 2.6.1.44). Catalysed by alanine-glyoxylate transaminase / (R)-3-amino-2-methylpropionate-pyruvate transaminase: agxt2 (101477079); alanine-glyoxylate transaminase / serine-glyoxylate transaminase / serine-pyruvate transaminase: agxtb (101480149), agxta (101482817).
- 2-Oxosuccinamate => Oxaloacetate. 2-Oxosuccinamate + H2O <=> Oxaloacetate + Ammonia (R00348, EC 3.5.1.3). Catalysed by omega-amidase: nit2.
- L-Aspartate <=> Oxaloacetate. L-Aspartate + 2-Oxoglutarate <=> Oxaloacetate + L-Glutamate (R00355, EC 2.6.1.1). Catalysed by aspartate aminotransferase, cytoplasmic: got1 (101464046), got1l1 (101464376), 101479044; aspartate aminotransferase, mitochondrial: 101481020, got2b (112434739).
- L-Aspartate => Oxaloacetate. L-Aspartate + H2O + Oxygen <=> Oxaloacetate + Ammonia + Hydrogen peroxide (R00357, EC 1.4.3.2). Catalysed by L-amino-acid oxidase: il4i1 (101470741), 101473683, 101473989, 112431521, 112431528.
- D-Aspartate => Oxaloacetate. D-Aspartate + H2O + Oxygen <=> Oxaloacetate + Ammonia + Hydrogen peroxide (R00359, EC 1.4.3.1). Catalysed by D-aspartate oxidase: ddo (101464169).
- L-Asparagine => L-Aspartate. L-Asparagine + H2O <=> L-Aspartate + Ammonia (R00485, EC 3.5.1.1). Catalysed by L-asparaginase / beta-aspartyl-peptidase: si:dkey-103j14.5 (101478978), asrgl1 (105940981).
- L-Aspartate => N-Acetyl-L-aspartate. Acetyl-CoA + L-Aspartate <=> CoA + N-Acetyl-L-aspartate (R00487, EC 2.3.1.17). Catalysed by aspartate N-acetyltransferase: aspnat (101484234).
- N-Acetyl-L-aspartate => L-Aspartate. N-Acetyl-L-aspartate + H2O <=> Acetate + L-Aspartate (R00488, EC 3.5.1.15). Catalysed by aspartoacylase: aspa (101486428).
- L-Aspartate <=> L-Asparagine. ATP + L-Aspartate + L-Glutamine + H2O <=> AMP + Diphosphate + L-Asparagine + L-Glutamate (R00578, EC 6.3.5.4). Catalysed by asparagine synthase (glutamine-hydrolysing): asns (101478329).
- L-Aspartate => N6-(1,2-Dicarboxyethyl)-AMP. GTP + IMP + L-Aspartate <=> GDP + Orthophosphate + N6-(1,2-Dicarboxyethyl)-AMP (R01135, EC 6.3.4.4). Catalysed by adenylosuccinate synthase: adss1 (101469135), adss2l (101470626), adss2 (101478205).
- N6-(1,2-Dicarboxyethyl)-AMP => Fumarate. N6-(1,2-Dicarboxyethyl)-AMP <=> Fumarate + AMP (R01083, EC 4.3.2.2). Catalysed by adenylosuccinate lyase: adsl (101476836), 106675238, 106676928, 106676932, 112434709.
- L-Aspartate => N-Carbamoyl-L-aspartate. Carbamoyl phosphate + L-Aspartate <=> Orthophosphate + N-Carbamoyl-L-aspartate (R01397, EC 2.1.3.2). Catalysed by carbamoyl-phosphate synthase / aspartate carbamoyltransferase / dihydroorotase: cad, 143416171.
- L-Aspartate => N-(L-Arginino)succinate. ATP + L-Citrulline + L-Aspartate <=> AMP + Diphosphate + N-(L-Arginino)succinate (R01954, EC 6.3.4.5). Catalysed by argininosuccinate synthase: ass1 (101465299).
- N-(L-Arginino)succinate => Fumarate. N-(L-Arginino)succinate <=> Fumarate + L-Arginine (R01086, EC 4.3.2.1). Catalysed by argininosuccinate lyase: asl (101479884).
- N-Acetyl-L-aspartate => N-Acetylaspartylglutamate. ATP + N-Acetyl-L-aspartate + L-Glutamate <=> ADP + Orthophosphate + N-Acetylaspartylglutamate (R10678, EC 6.3.2.41). Catalysed by beta-citrylglutamate/N-acetylaspartylglutamate synthase: rimkla.

This pathway is Alanine, aspartate and glutamate metabolism - Maylandia zebra (zebra mbuna).
KEGG pathway mze00250
Class: Metabolism > Amino acid metabolism

## Modules complete in this genome
- GABA (gamma-Aminobutyrate) shunt (M00027)
